Organism: Aphanomyces euteiches. Proteins placed by automatic annotation (unreviewed entries).

Other members. Genes: Ae201684_017381 (A0A6G0W9C3), Ae201684_016997 (A0A6G0WD98), Ae201684_015682 (A0A6G0WEQ8), Ae201684_014547 (A0A6G0WJB1), Ae201684_010023 (A0A6G0X054), Ae201684_009350 (A0A6G0X1Q7), Ae201684_009086 (A0A6G0X325), Ae201684_008183 (A0A6G0X5K2), Ae201684_007558 (A0A6G0X8Z9), Ae201684_004533 (A0A6G0XI55), Ae201684_004071 (A0A6G0XJI8), Ae201684_004150 (A0A6G0XJL4), Ae201684_003816 (A0A6G0XKK4), Ae201684_003304 (A0A6G0XN09), Ae201684_001404 (A0A6G0XTA2)

Pathway: glycosylphosphatidylinositol-anchor biosynthesis (glycolipid biosynthesis) in Aphanomyces euteiches.
